Tricarboxylic acid cycle in Hyphomonas adhaerens MHS-3

Class: Carbohydrate metabolism. Proteins placed by automatic annotation (unreviewed entries).

Sub-pathway: isocitrate from oxaloacetate
Step 1 of 2: citrate synthase (unknown stereospecificity) (EC 2.3.3.16); citrate (Si)-synthase (EC 2.3.3.1). Genes: HAD_13279 (A0A069E1H7), HAD_05620 (A0A069E4G9)
  oxaloacetate + acetyl-CoA + H2O = citrate + CoA + H(+) [RHEA:16845]
Step 2 of 2: aconitate hydratase (EC 4.2.1.3); 2-methylisocitrate dehydratase (EC 4.2.1.99). Genes: HAD_03875 (A0A069E430)
  citrate = D-threo-isocitrate [RHEA:10336]
  (2S,3R)-3-hydroxybutane-1,2,3-tricarboxylate = 2-methyl-cis-aconitate + H2O [RHEA:17941]

Sub-pathway: succinate from succinyl-CoA (ligase route)
Step 1 of 1: succinate--CoA ligase (ADP-forming) (EC 6.2.1.5); succinate--CoA ligase (GDP-forming) (EC 6.2.1.4). Genes: sucD (HAD_06955, A0A069E5P4)
  succinate + ATP + CoA = succinyl-CoA + ADP + phosphate [RHEA:17661]
  GTP + succinate + CoA = succinyl-CoA + GDP + phosphate [RHEA:22120]
Step 1 of 1: succinate--CoA ligase (ADP-forming) (EC 6.2.1.5); succinate--CoA ligase (GDP-forming) (EC 6.2.1.4); malate--CoA ligase (EC 6.2.1.9). Genes: sucC (HAD_06950, A0A069E977)
  succinate + ATP + CoA = succinyl-CoA + ADP + phosphate [RHEA:17661]
  GTP + succinate + CoA = succinyl-CoA + GDP + phosphate [RHEA:22120]
  (S)-malate + ATP + CoA = (S)-malyl-CoA + ADP + phosphate [RHEA:26193]

Sub-pathway: fumarate from succinate (eukaryal route)
Step 1 of 1: succinate dehydrogenase (EC 1.3.5.1). Genes: sdhB (HAD_03360, A0A069E3H7), sdhA (HAD_03355, A0A069E4A0)
  a quinone + succinate = fumarate + a quinol [RHEA:40523]

Sub-pathway: (S)-malate from fumarate
Step 1 of 1: fumarate hydratase (EC 4.2.1.2). Genes: fumC (HAD_08120, A0A069E5S0)
  (S)-malate = fumarate + H2O [RHEA:12460]

Not placed at a step:
Other members. Genes: HAD_03350 (A0A069E3X2), HAD_05615 (A0A069E593)
